Menaquinone biosynthesis in Desulfomicrobium norvegicum

Class: Quinol/quinone metabolism. Proteins placed by automatic annotation (unreviewed entries).

Sub-pathway: menaquinol from 1,4-dihydroxy-2-naphthoate
Step 2 of 2: demethylmenaquinone methyltransferase (EC 2.1.1.163). Genes: menG (SAMN05421830_10248, A0A8G2F6G4)
  a 2-demethylmenaquinol + S-adenosyl-L-methionine = a menaquinol + S-adenosyl-L-homocysteine + H(+) [RHEA:42640]

Not placed at a step:
Member: futalosine hydrolase (EC 3.2.2.26). Genes: mqnB (SAMN05421830_10250, A0A8G2C0T2)
  futalosine + H2O = dehypoxanthine futalosine + hypoxanthine [RHEA:25904]
Member: aminodeoxyfutalosine synthase (EC 2.5.1.120). Genes: mqnE (SAMN05421830_1038, A0A8G2C1X7)
  3-[(1-carboxyvinyl)-oxy]benzoate + S-adenosyl-L-methionine + H2O = 6-amino-6-deoxyfutalosine + hydrogencarbonate + L-methionine + H(+) [RHEA:33075]
Member: cyclic dehypoxanthinyl futalosine synthase (EC 1.21.98.1). Genes: mqnC (SAMN05421830_10710, A0A8G2F690)
  dehypoxanthine futalosine + S-adenosyl-L-methionine = cyclic dehypoxanthinylfutalosinate + 5'-deoxyadenosine + L-methionine + H(+) [RHEA:33083]
Member: 5,8-dihydroxy-2-naphthoate synthase (EC 4.1.99.29). Genes: mqnD (SAMN05421830_10251, A0A8G2C0T7)
  cyclic dehypoxanthinylfutalosinate = 1,4-dihydroxy-6-naphthoate + dihydroxyacetone [RHEA:33087]
Member: chorismate dehydratase (EC 4.2.1.151). Genes: mqnA (SAMN05421830_12010, A0A8G2C628)
  chorismate = 3-[(1-carboxyvinyl)-oxy]benzoate + H2O [RHEA:40051]
Other members. Genes: SAMN05421830_10349 (A0A8G2C1H7)
